Organism: Capsicum annuum
Source: MapMan bin assignment (PLAZA 5.0)

Genes assigned to this bin (3):
- CAN.G3126.1
- CAN.G406.6
- CAN.G74.5

MapMan bin: Multi-process regulation > phosphatidylinositol and inositol phosphate system > biosynthesis > phosphatidylinositol kinase activities > phosphatidylinositol 3,5-bisphosphate biosynthesis scaffold protein (VAC14)
Identifier: 27.5.1.4.5
Parent bin: Multi-process regulation > phosphatidylinositol and inositol phosphate system > biosynthesis > phosphatidylinositol kinase activities
